A KEGG organism pathway
Organism: Desulfovibrio desulfuricans ATCC 27774 (Prokaryotes > Bacteria > Thermodesulfobacteriota > Desulfovibrio)
Derived from the reference map by orthology, which does not show that the pathway is active here.

[Reaction sequence 1]
1. Phosphatidate => CDP-diacylglycerol. CTP + Phosphatidate <=> Diphosphate + CDP-diacylglycerol (R01799, EC 2.7.7.41). Catalysed by phosphatidate cytidylyltransferase: Ddes_0517.
2. CDP-diacylglycerol => Phosphatidylserine. CDP-diacylglycerol + L-Serine <=> CMP + Phosphatidylserine (R01800, EC 2.7.8.8). Catalysed by CDP-diacylglycerol---serine O-phosphatidyltransferase: Ddes_0504.
3. Phosphatidylserine => Phosphatidylethanolamine. Phosphatidylserine <=> Phosphatidylethanolamine + CO2 (R02055, EC 4.1.1.65). Catalysed by phosphatidylserine decarboxylase: Ddes_0503.

[Further reactions]
  1,2-Diacyl-sn-glycerol => Phosphatidate. ATP + 1,2-Diacyl-sn-glycerol <=> ADP + Phosphatidate (R02240, EC 2.7.1.107). Catalysed by diacylglycerol kinase (ATP): Ddes_0770.
  sn-Glycerol 3-phosphate <=> Glycerone phosphate. sn-Glycerol 3-phosphate + NAD+ <=> Glycerone phosphate + NADH + H+ (R00842, EC 1.1.1.94). Catalysed by glycerol-3-phosphate dehydrogenase (NAD(P)+): Ddes_1879.
  1-Acyl-sn-glycerol 3-phosphate => Phosphatidate. Phosphatidate + CoA <=> 1-Acyl-sn-glycerol 3-phosphate + Acyl-CoA (R02241, EC 2.3.1.51). Catalysed by 1-acyl-sn-glycerol-3-phosphate acyltransferase: Ddes_1167.
  sn-Glycerol 3-phosphate <=> Glycerone phosphate. sn-Glycerol 3-phosphate + NADP+ <=> Glycerone phosphate + NADPH + H+ (R00844, EC 1.1.1.94). Catalysed by glycerol-3-phosphate dehydrogenase (NAD(P)+): Ddes_1879.
  sn-Glycerol 3-phosphate <=> Glycerone phosphate. sn-Glycerol 3-phosphate + FAD <=> Glycerone phosphate + FADH2 (R00848, EC 1.1.5.3). Catalysed by glycerol-3-phosphate dehydrogenase: Ddes_1521; glycerol-3-phosphate dehydrogenase subunit B: Ddes_1520; glycerol-3-phosphate dehydrogenase subunit C: Ddes_1519.
  sn-Glycerol 3-phosphate => 1-Acyl-sn-glycerol 3-phosphate. Acyl phosphate + sn-Glycerol 3-phosphate <=> 1-Acyl-sn-glycerol 3-phosphate + Orthophosphate (R12241, EC 2.3.1.275). Catalysed by acyl phosphate:glycerol-3-phosphate acyltransferase: Ddes_0104.
  CDP-diacylglycerol => Phosphatidylglycerophosphate. CDP-diacylglycerol + sn-Glycerol 3-phosphate <=> CMP + Phosphatidylglycerophosphate (R01801, EC 2.7.8.5). Catalysed by CDP-diacylglycerol---glycerol-3-phosphate 3-phosphatidyltransferase: Ddes_1192.
  Phosphatidylglycerophosphate => Phosphatidylglycerol. Phosphatidylglycerophosphate + H2O <=> Phosphatidylglycerol + Orthophosphate (R02029, EC 3.1.3.27). Catalysed by phosphatidylglycerophosphatase A: Ddes_0497.
  Phosphatidylglycerol => Cardiolipin. 2 Phosphatidylglycerol <=> Cardiolipin + Glycerol (R07390, EC 2.7.8.-). Catalysed by cardiolipin synthase A/B: Ddes_2360.

The pathway described above: Glycerophospholipid metabolism - Desulfovibrio desulfuricans ATCC 27774
KEGG pathway dds00564
Class: Metabolism > Lipid metabolism

[Modules complete in this genome]
  Phosphatidylethanolamine (PE) biosynthesis, PA => PS => PE (M00093)
